Malonyl-CoA biosynthesis in Albibacterium bauzanense

Class: Lipid metabolism. Proteins placed by automatic annotation (unreviewed entries).

Sub-pathway: malonyl-CoA from acetyl-CoA
Step 1 of 1: biotin carboxylase (EC 6.3.4.14). Genes: C8N28_1909 (A0A4R1M102)
  N(6)-biotinyl-L-lysyl-[protein] + hydrogencarbonate + ATP = N(6)-carboxybiotinyl-L-lysyl-[protein] + ADP + phosphate + H(+) [RHEA:13501]
Step 1 of 1: acetyl-CoA carboxytransferase (EC 2.1.3.15). Genes: accD (C8N28_0911, A0A4R1M715), accA (C8N28_1077, A0A4R1M7T8)
  N(6)-carboxybiotinyl-L-lysyl-[protein] + acetyl-CoA = N(6)-biotinyl-L-lysyl-[protein] + malonyl-CoA [RHEA:54728]

Not placed at a step:
Other members. Genes: C8N28_2459 (A0A4R1LPN7)
